Organism: Primorskyibacter flagellatus. Proteins placed by automatic annotation (unreviewed entries).

Sub-pathway: 7,8-dihydrofolate from 2-amino-4-hydroxy-6-hydroxymethyl-7,8-dihydropteridine diphosphate and 4-aminobenzoate
Step 1 of 2: dihydropteroate synthase (EC 2.5.1.15). Genes: SAMN06295998_10422 (A0A1W2BH59)
  (7,8-dihydropterin-6-yl)methyl diphosphate + 4-aminobenzoate = 7,8-dihydropteroate + diphosphate [RHEA:19949]
Step 2 of 2: tetrahydrofolate synthase (EC 6.3.2.17); dihydrofolate synthase (EC 6.3.2.12). Genes: SAMN06295998_102229 (A0A1W1ZXG2)
  (6S)-5,6,7,8-tetrahydrofolyl-(gamma-L-Glu)(n) + L-glutamate + ATP = (6S)-5,6,7,8-tetrahydrofolyl-(gamma-L-Glu)(n+1) + ADP + phosphate + H(+) [RHEA:10580]
  7,8-dihydropteroate + L-glutamate + ATP = 7,8-dihydrofolate + ADP + phosphate + H(+) [RHEA:23584]
  (6R)-5,10-methylenetetrahydrofolyl-(gamma-L-Glu)(n) + L-glutamate + ATP = (6R)-5,10-methylenetetrahydrofolyl-(gamma-L-Glu)(n+1) + ADP + phosphate + H(+) [RHEA:51912]
  10-formyltetrahydrofolyl-(gamma-L-Glu)(n) + L-glutamate + ATP = 10-formyltetrahydrofolyl-(gamma-L-Glu)(n+1) + ADP + phosphate + H(+) [RHEA:51904]

Not placed at a step:
Other members. Genes: SAMN06295998_102140 (A0A1W1ZU40)

Pathway: tetrahydrofolate biosynthesis (cofactor biosynthesis) in Primorskyibacter flagellatus.
